Pentose phosphate pathway - Corynebacterium endometrii
KEGG pathway cee00030
Organism: Corynebacterium endometrii (Prokaryotes > Bacteria > Actinomycetota > Corynebacterium)
Derived from the reference map by orthology, which does not show that the pathway is active here.
Class: Metabolism > Carbohydrate metabolism

[Pentose phosphate pathway (Pentose phosphate cycle) (module M00004, complete in this genome)]
(1) beta-D-Glucose 6-phosphate => D-Glucono-1,5-lactone 6-phosphate. beta-D-Glucose 6-phosphate + NADP+ <=> D-Glucono-1,5-lactone 6-phosphate + NADPH + H+ (R02736, EC 1.1.1.363, 1.1.1.49). Catalysed by glucose-6-phosphate 1-dehydrogenase: zwf (CENDO_06020). Alternatively: beta-D-Glucose 6-phosphate + NAD+ <=> D-Glucono-1,5-lactone 6-phosphate + NADH + H+ (R10907, EC 1.1.1.363). Catalysed by glucose-6-phosphate 1-dehydrogenase: zwf.
(2) D-Glucono-1,5-lactone 6-phosphate => 6-Phospho-D-gluconate. D-Glucono-1,5-lactone 6-phosphate + H2O <=> 6-Phospho-D-gluconate (R02035, EC 3.1.1.31). Catalysed by 6-phosphogluconolactonase: pgl (CENDO_06030).
(3) 6-Phospho-D-gluconate => D-Ribulose 5-phosphate. 6-Phospho-D-gluconate + NADP+ <=> D-Ribulose 5-phosphate + CO2 + NADPH + H+ (R01528, EC 1.1.1.44). Catalysed by 6-phosphogluconate dehydrogenase: gndA (CENDO_05655). Alternatively: 6-Phospho-D-gluconate + NAD+ <=> D-Ribulose 5-phosphate + CO2 + NADH + H+ (R10221, EC 1.1.1.343). Catalysed by 6-phosphogluconate dehydrogenase: gndA.
(4) D-Ribulose 5-phosphate <=> D-Xylulose 5-phosphate (R01529, EC 5.1.3.1). Catalysed by ribulose-phosphate 3-epimerase: rpe (CENDO_06105).
(5) From the product of step 3: D-Ribulose 5-phosphate <=> D-Ribose 5-phosphate. D-Ribose 5-phosphate <=> D-Ribulose 5-phosphate (R01056, EC 5.3.1.6). Catalysed by ribose 5-phosphate isomerase B: rpiB (CENDO_08875).
(6) D-Ribose 5-phosphate + D-Xylulose 5-phosphate <=> Sedoheptulose 7-phosphate + D-Glyceraldehyde 3-phosphate. Sedoheptulose 7-phosphate + D-Glyceraldehyde 3-phosphate <=> D-Ribose 5-phosphate + D-Xylulose 5-phosphate (R01641, EC 2.2.1.1). Catalysed by transketolase: tkt (CENDO_06010).
(7) Sedoheptulose 7-phosphate + D-Glyceraldehyde 3-phosphate <=> D-Erythrose 4-phosphate + D-Fructose 6-phosphate (R08575, EC 2.2.1.2). Catalysed by transaldolase: tal (CENDO_06015).
(8) D-Erythrose 4-phosphate + D-Xylulose 5-phosphate <=> D-Fructose 6-phosphate + D-Glyceraldehyde 3-phosphate. D-Fructose 6-phosphate + D-Glyceraldehyde 3-phosphate <=> D-Erythrose 4-phosphate + D-Xylulose 5-phosphate (R01067, EC 2.2.1.1). Catalysed by transketolase: tkt.
(9) D-Fructose 6-phosphate <=> alpha-D-Glucose 6-phosphate. alpha-D-Glucose 6-phosphate <=> D-Fructose 6-phosphate (R13199, EC 5.3.1.9). Catalysed by glucose-6-phosphate isomerase: pgi (CENDO_03600).
(10) alpha-D-Glucose 6-phosphate <=> beta-D-Glucose 6-phosphate (R02739, EC 5.3.1.9). Catalysed by glucose-6-phosphate isomerase: pgi.

[Formaldehyde assimilation, ribulose monophosphate pathway (module M00345, partly present)]
(1) D-Ribulose 5-phosphate + Formaldehyde <=> D-arabino-Hex-3-ulose 6-phosphate. Reaction R05338. No gene is listed for this step.
(2) D-arabino-Hex-3-ulose 6-phosphate <=> D-Fructose 6-phosphate. Reaction R05339. No gene is listed for this step.
(3) D-Fructose 6-phosphate => D-Fructose 1,6-bisphosphate. ATP + D-Fructose 6-phosphate <=> ADP + D-Fructose 1,6-bisphosphate (R00756, EC 2.7.1.11). Catalysed by ATP-dependent phosphofructokinase / diphosphate-dependent phosphofructokinase: pfkA (CENDO_04965).
(4) D-Fructose 1,6-bisphosphate <=> D-Glyceraldehyde 3-phosphate. D-Fructose 1,6-bisphosphate <=> Glycerone phosphate + D-Glyceraldehyde 3-phosphate (R01068, EC 4.1.2.13). Catalysed by fructose-bisphosphate aldolase, class II: fba (CENDO_10265).

[Further reactions]
D-Ribose 5-phosphate <=> 5-Phospho-alpha-D-ribose 1-diphosphate. ATP + D-Ribose 5-phosphate <=> AMP + 5-Phospho-alpha-D-ribose 1-diphosphate (R01049, EC 2.7.6.1). Catalysed by ribose-phosphate pyrophosphokinase: prs (CENDO_03990).
D-Fructose 6-phosphate <=> D-Fructose 1,6-bisphosphate. Diphosphate + D-Fructose 6-phosphate <=> Orthophosphate + D-Fructose 1,6-bisphosphate (R00764, EC 2.7.1.90). Catalysed by ATP-dependent phosphofructokinase / diphosphate-dependent phosphofructokinase: pfkA.
D-Fructose 1,6-bisphosphate => D-Fructose 6-phosphate. D-Fructose 1,6-bisphosphate + H2O <=> D-Fructose 6-phosphate + Orthophosphate (R00762, EC 3.1.3.11). Catalysed by fructose-1,6-bisphosphatase II: glpX (CENDO_04190).
alpha-D-Glucose 6-phosphate <=> beta-D-Fructose 6-phosphate (R02740, EC 5.3.1.9). Catalysed by glucose-6-phosphate isomerase: pgi.
D-Ribose <=> D-Ribose 5-phosphate. ATP + D-Ribose <=> ADP + D-Ribose 5-phosphate (R01051, EC 2.7.1.15). Catalysed by ribokinase: rbsK (CENDO_02680).
alpha-D-Ribose 1-phosphate <=> D-Ribose 5-phosphate (R01057, EC 5.4.2.2). Catalysed by phosphoglucomutase: pgm (CENDO_09310).
2-Deoxy-D-ribose 5-phosphate <=> D-Glyceraldehyde 3-phosphate. 2-Deoxy-D-ribose 5-phosphate <=> D-Glyceraldehyde 3-phosphate + Acetaldehyde (R01066, EC 4.1.2.4). Catalysed by deoxyribose-phosphate aldolase: deoC (CENDO_01755).
Deoxyribose <=> 2-Deoxy-D-ribose 5-phosphate. 2-Deoxy-D-ribose 5-phosphate + ADP <=> Deoxyribose + ATP (R02750, EC 2.7.1.15). Catalysed by ribokinase: rbsK.

[Modules complete in this genome]
Pentose phosphate pathway (Pentose phosphate cycle) (M00004)
PRPP biosynthesis, ribose-5P => PRPP (M00005)
Pentose phosphate pathway, oxidative phase, glucose-6P => ribulose-5P (M00006)
Pentose phosphate pathway, non-oxidative phase, fructose-6P => ribose-5P (M00007)
